Organism: Rhodanobacter spathiphylli B39. Proteins placed by automatic annotation (unreviewed entries).

Member: thymidylate synthase (EC 2.1.1.45). Genes: thyA (UU7_14520, I4VV25)
  dUMP + (6R)-5,10-methylene-5,6,7,8-tetrahydrofolate = 7,8-dihydrofolate + dTMP [RHEA:12104]

Pathway: dTTP biosynthesis (pyrimidine metabolism) in Rhodanobacter spathiphylli B39.
